Lipoprotein biosynthesis (N-acyl transfer) in Micromonospora jinlongensis

Class: Protein modification. Proteins placed by automatic annotation (unreviewed entries).

Member: apolipoprotein N-acyltransferase (EC 2.3.1.269). Genes: lnt (HNR22_000724, A0A7Y9WWT1)
  N-terminal S-1,2-diacyl-sn-glyceryl-L-cysteinyl-[lipoprotein] + a glycerophospholipid = N-acyl-S-1,2-diacyl-sn-glyceryl-L-cysteinyl-[lipoprotein] + a 2-acyl-sn-glycero-3-phospholipid + H(+) [RHEA:48228]
